A KEGG organism pathway
Organism: Zootermopsis nevadensis (dampwood termite) (Eukaryotes > Animals > Insects > other Insecta)
The steps and any description are KEGG's general ones. This genome's genes are matched to them by orthology.

Reaction sequence 1
Step 1: L-Glutamate => gamma-L-Glutamyl-L-cysteine. ATP + L-Glutamate + L-Cysteine <=> ADP + Orthophosphate + gamma-L-Glutamyl-L-cysteine (R00894, EC 6.3.2.2). Catalysed by glutamate---cysteine ligase catalytic subunit: Gclc (110834233); glutamate---cysteine ligase regulatory subunit: Gclm (110827060).
Step 2: gamma-L-Glutamyl-L-cysteine => Glutathione. ATP + gamma-L-Glutamyl-L-cysteine + Glycine <=> ADP + Orthophosphate + Glutathione (R00497, EC 6.3.2.3). Catalysed by glutathione synthase: 110836863.

Further reactions
* gamma-L-Glutamyl-L-cysteine => L-Cysteine + 5-Oxoproline. gamma-L-Glutamyl-L-cysteine <=> 5-Oxoproline + L-Cysteine (R02743, EC 4.3.2.9). Catalysed by gamma-glutamylcyclotransferase: 110832632.
* 5-Oxoproline => L-Glutamate. ATP + 5-Oxoproline + 2 H2O <=> ADP + Orthophosphate + L-Glutamate (R00251, EC 3.5.2.9). Catalysed by 5-oxoprolinase (ATP-hydrolysing): 110828027.
* Glutathione => Glutathione disulfide. Hydrogen peroxide + 2 Glutathione <=> Glutathione disulfide + 2 H2O (R00274, EC 1.11.1.9). Catalysed by glutathione peroxidase: 110838046.
* Glutathione => Cys-Gly + L-Glutamate. Glutathione + H2O <=> Cys-Gly + L-Glutamate (R00494, EC 3.4.19.13). Catalysed by gamma-glutamyltranspeptidase / glutathione hydrolase: 110838530; gamma-glutamyltranspeptidase / glutathione hydrolase / leukotriene-C4 hydrolase: 110833286, 110833299, 110833300.
* Cys-Gly => Glycine + L-Cysteine. Cys-Gly + H2O <=> L-Cysteine + Glycine (R00899, EC 3.4.11.1, 3.4.11.2). Catalysed by leucyl aminopeptidase: Dip-B (110828329); aminopeptidase N: 110826809, 110826814, 110840614, 110829612, 110829614, 110838604, 110838614; cytosol aminopeptidase: 110833132.
* Glutathione disulfide <=> Glutathione. Pyrimidodiazepine + Glutathione disulfide + H2O <=> 6-Pyruvoyltetrahydropterin + 2 Glutathione (R03984, EC 1.5.4.1). Catalysed by pyrimidodiazepine synthase: 110841526, 110841528, 110829188.
* Glutathione + L-Amino acid => (5-L-Glutamyl)-L-amino acid + Cys-Gly. Glutathione + L-Amino acid <=> Cys-Gly + (5-L-Glutamyl)-L-amino acid (R01262, EC 2.3.2.2). Catalysed by gamma-glutamyltranspeptidase / glutathione hydrolase: 110838530; gamma-glutamyltranspeptidase / glutathione hydrolase / leukotriene-C4 hydrolase: 110833286, 110833299, 110833300.
* (5-L-Glutamyl)-L-amino acid <=> 5-Oxoproline + L-Amino acid (R03749, EC 4.3.2.9). Catalysed by gamma-glutamylcyclotransferase: 110832632.
* Glutathione => Glutathione disulfide. Insulin + 2 Glutathione <=> Reduced insulin + Glutathione disulfide (R02824, EC 1.8.4.2). Catalysed by protein-disulfide reductase (glutathione): 110839067.
* Glutathione => Glutathione disulfide. Lipid hydroperoxide + 2 Glutathione <=> Lipid + Glutathione disulfide + 2 H2O (R03167, EC 1.11.1.12). Catalysed by phospholipid-hydroperoxide glutathione peroxidase: Gtpx (110827342).
* RX + Glutathione => R-S-Glutathione. RX + Glutathione <=> Halide + R-S-Glutathione (R03522, EC 2.5.1.18). Catalysed by glutathione S-transferase: 110828570, 110833285, 110836648, 110831483, Mgstl (110840455), 110840492, 110840495; prostaglandin-H2 D-isomerase / glutathione transferase: 110837735, 110826820.
* R-S-Glutathione => R-S-Cysteinylglycine + L-Glutamate. R-S-Glutathione + H2O <=> R-S-Cysteinylglycine + L-Glutamate (R03916, EC 2.3.2.2). Catalysed by gamma-glutamyltranspeptidase / glutathione hydrolase: 110838530; gamma-glutamyltranspeptidase / glutathione hydrolase / leukotriene-C4 hydrolase: 110833286, 110833299, 110833300.
* R-S-Cysteinylglycine => S-Substituted L-cysteine + Glycine. R-S-Cysteinylglycine + H2O <=> S-Substituted L-cysteine + Glycine (R04951, EC 3.4.11.1, 3.4.11.2). Catalysed by leucyl aminopeptidase: Dip-B; aminopeptidase N: 110826809, 110826814, 110840614, 110829612, 110829614, 110838604, 110838614; cytosol aminopeptidase: 110833132.
* Glutathione => Glutathione disulfide. Protein dithiol + Glutathione disulfide <=> Protein disulfide + 2 Glutathione (R03915, EC 1.8.4.2). Catalysed by protein-disulfide reductase (glutathione): 110839067.
* Glutathione <=> Cys-Gly + 5-Oxoproline (R11861, EC 4.3.2.7). Catalysed by glutathione-specific gamma-glutamylcyclotransferase: 110838332, 110839037.
* Glutathione => Glutathione disulfide. 2 Glutathione + ROOH <=> Glutathione disulfide + H2O + ROH (R12578, EC 1.11.1.27). Catalysed by peroxiredoxin 6: Prx6a (110833882).
* Spermidine => Spermine. S-Adenosylmethioninamine + Spermidine <=> 5'-Methylthioadenosine + Spermine (R02869, EC 2.5.1.22). Catalysed by spermine synthase: Sms (110837290).
* Tryparedoxin => Tryparedoxin disulfide. 2'-Deoxyribonucleoside diphosphate + Tryparedoxin disulfide + H2O <=> Ribonucleoside diphosphate + Tryparedoxin (R08363, EC 1.17.4.1). Catalysed by ribonucleoside-diphosphate reductase subunit M1: RnrL (110841396); ribonucleoside-diphosphate reductase subunit M2: RnrS (110833949).
* Trypanothione => Trypanothione disulfide. 2'-Deoxyribonucleoside diphosphate + Trypanothione disulfide + H2O <=> Ribonucleoside diphosphate + Trypanothione (R08364, EC 1.17.4.1). Catalysed by ribonucleoside-diphosphate reductase subunit M1: RnrL; ribonucleoside-diphosphate reductase subunit M2: RnrS.
* NADP+ => NADPH. Isocitrate + NADP+ <=> 2-Oxoglutarate + CO2 + NADPH + H+ (R00267, EC 1.1.1.42). Catalysed by isocitrate dehydrogenase: Idh (110839897), 110834848.
* NADP+ => NADPH. 6-Phospho-D-gluconate + NADP+ <=> D-Ribulose 5-phosphate + CO2 + NADPH + H+ (R01528, EC 1.1.1.44). Catalysed by 6-phosphogluconate dehydrogenase: Pgd (110830346).
* NADP+ => NADPH. beta-D-Glucose 6-phosphate + NADP+ <=> D-Glucono-1,5-lactone 6-phosphate + NADPH + H+ (R02736, EC 1.1.1.363, 1.1.1.49). Catalysed by glucose-6-phosphate 1-dehydrogenase: Zw (110834954).
* L-Ornithine => Putrescine. L-Ornithine <=> Putrescine + CO2 (R00670, EC 4.1.1.17). Catalysed by ornithine decarboxylase: 110832348.
* Putrescine => Spermidine. S-Adenosylmethioninamine + Putrescine <=> 5'-Methylthioadenosine + Spermidine (R01920, EC 2.5.1.16). Catalysed by spermidine synthase: SpdS (110827532).
* Cadaverine => Aminopropylcadaverine. S-Adenosylmethioninamine + Cadaverine <=> 5'-Methylthioadenosine + Aminopropylcadaverine (R08359, EC 2.5.1.16). Catalysed by spermidine synthase: SpdS.

The pathway described above: Glutathione metabolism - Zootermopsis nevadensis (dampwood termite)
KEGG pathway zne00480
Class: Metabolism > Metabolism of other amino acids

Modules complete in this genome
* Glutathione biosynthesis, glutamate => glutathione (M00118)
